# Piscirickettsia salmonis Psal-160

Carbohydrate-active enzymes of this genome, by CAZy family (locus or protein name [GenBank protein]).
Taxonomy ID: 1238
Lineage: cellular organisms; Bacteria; Pseudomonadati; Pseudomonadota; Gammaproteobacteria; Thiotrichales; Piscirickettsiaceae; Piscirickettsia
Glycoside Hydrolases (GH) in 12 proteins; GlycosylTransferases (GT) in 22 proteins; Carbohydrate Esterases (CE) in 1 proteins; Carbohydrate-Binding Modules (CBM) in 2 proteins

GH3 (2): Psal160_02012 (NagZ) [QGP29636.1]; Psal160_00050 [QGP27733.1]
GH17 (1): Psal160_01917 [QGP29543.1]
GH23 (1): Psal160_01779 (SlT) [QGP29407.1]
GH23+CBM50+CBM50+CBM50+CBM50+CBM50 (1): Psal160_01699 (MltD) [QGP29327.1]
GH32 (1): Psal160_02142 (SacA) [QGP29766.1]
GH73 (1): Psal160_01119 (FlgJ) [QGP28762.1]
GH103 (1): Psal160_02720 (MltB) [QGP30330.1]
GHnc (4): Psal160_01388 [QGP29024.1]; Psal160_01220 [QGP28858.1]; Psal160_01926 [QGP29551.1]; Psal160_02439 [QGP30052.1]
GT2 (5): Psal160_02410 (HyaD) [QGP30023.1]; Psal160_03011 [QGP30609.1]; Psal160_00106 [QGP27785.1]; Psal160_00843 (ArnC) [QGP28492.1]; Psal160_02411 [QGP30024.1]
GT4 (4): Psal160_00453 [QGP28121.1]; Psal160_00109 [QGP27788.1]; Psal160_00450 (MfpsA) [QGP28120.1]; Psal160_00108 [QGP27787.1]
GT9 (2): Psal160_02412 (RfaC) [QGP30025.1]; Psal160_02413 (RfaF) (fragment) [QGP30026.1]
GT19 (1): Psal160_02357 (LpxB) [QGP29972.1]
GT28 (1): Psal160_00017 (MurG) [QGP27701.1]
GT30 (1): Psal160_02408 (WaaA) [QGP30021.1]
GT41 (2): Psal160_01969 [QGP29594.1]; Psal160_01978 [QGP29603.1]
GT51 (2): Psal160_02979 (MrcA) [QGP30577.1]; Psal160_02853 (MrcB) [QGP30459.1]
GT83 (1): Psal160_00840 (ArnT) [QGP28489.1]
GT119 (2): Psal160_00016 (FtsW) [QGP27700.1]; Psal160_02721 (MrdB) [QGP30331.1]
GTnc (1): Psal160_00467 (PseG) [QGP28135.1]
CE11 (1): Psal160_00023 (LpxC) [QGP27707.1]
CBM50 (1): Psal160_01355 (AmiC) [QGP28991.1]